Organism: Raoultibacter timonensis CE91-St30, genome GCF_022845715.1 (Actinomycetota); 9 of 11 orthologous groups of one pathway present.

- IlvB, Acetolactate synthase large subunit (COG0028; EC 2.2.1.6): MWL89_RS09265 (WP_244385813.1, 609 aa)
- IlvH, Acetolactate synthase small subunit (COG0440; EC 2.2.1.6): MWL89_RS09260 (WP_102377951.1, 160 aa)
- IlvC, Ketol-acid reductoisomerase (COG0059; EC 1.1.1.86): MWL89_RS09255 (WP_244385812.1, 331 aa)
- IlvD, Dihydroxyacid dehydratase (COG0129; EC 4.2.1.9): MWL89_RS09270 (WP_244385814.1, 560 aa)
- LeuA, Isopropylmalate synthase (COG0119; EC 2.3.3.13): MWL89_RS09235 (WP_244385809.1, 510 aa), MWL89_RS14310 (WP_244386933.1, 528 aa)
- LeuC, 3-isopropylmalate dehydratase large subunit (COG0065; EC 4.2.1.33): MWL89_RS04035 (WP_244411850.1, 422 aa)
- LeuD, 3-isopropylmalate dehydratase small subunit (COG0066; EC 4.2.1.33): MWL89_RS04040 (WP_102378893.1, 164 aa)
- IlvE, Branched-chain amino acid aminotransferase (COG0115; EC 2.6.1.42): MWL89_RS14315 (WP_244386934.1, 307 aa)
- AspB, Alanine aminotransferase (COG0436; EC 2.6.1.2): MWL89_RS08195 (WP_244385676.1, 372 aa), MWL89_RS08460 (WP_244385711.1, 388 aa), MWL89_RS13810 (WP_244386769.1, 377 aa), MWL89_RS13815 (WP_244386776.1, 391 aa), MWL89_RS14780 (WP_244387047.1, 393 aa)
Not found in this genome: IlvA (COG1171), TyrB (COG1448)

Pathway or system: Isoleucine, leucine, valine biosynthesis.
